# Or10a48
Organism: Mus musculus (translated from human by orthology)
Identifier: Q8VFZ6

Regulation collected from pathway and interaction resources:
E2f4 (Transcription factor E2F4) regulates transcription of Or10a48 [HTRIdb; PMID 17531812]